DNA damage response > DNA-protein crosslink (DPC) repair
Davidia involucrata, MapMan bin assignment (PLAZA 5.0)

Identifier: 14.10
Parent bin: DNA damage response
Child terms with annotated genes: DNA damage response > DNA-protein crosslink (DPC) repair > tyrosyl-DNA phosphodiesterase (TDP1) (3); DNA damage response > DNA-protein crosslink (DPC) repair > protein component peptidase (WSS1a) (2)

DNA damage response > DNA-protein crosslink (DPC) repair > tyrosyl-DNA phosphodiesterase (TDP1) (3):
- Dinv17832
- Dinv20017
- Dinv17831

DNA damage response > DNA-protein crosslink (DPC) repair > protein component peptidase (WSS1a) (2):
Dinv10321, Dinv37806
